Organism: Erwinia psidii. Proteins placed by automatic annotation (unreviewed entries).

Sub-pathway: AMP from IMP
Step 1 of 2: adenylosuccinate synthase (EC 6.3.4.4). Genes: purA (EB241_12020, A0A3N6SH05)
  IMP + L-aspartate + GTP = N(6)-(1,2-dicarboxyethyl)-AMP + GDP + phosphate + 2 H(+) [RHEA:15753]
Step 2 of 2: adenylosuccinate lyase (EC 4.3.2.2). Genes: EB241_14000 (A0A3N6UNV5)
  (2S)-2-[5-amino-1-(5-phospho-beta-D-ribosyl)imidazole-4-carboxamido]succinate = 5-amino-1-(5-phospho-beta-D-ribosyl)imidazole-4-carboxamide + fumarate [RHEA:23920]
  N(6)-(1,2-dicarboxyethyl)-AMP = fumarate + AMP [RHEA:16853]

Pathway: AMP biosynthesis via de novo pathway (purine metabolism) in Erwinia psidii.
